# Chromatin organisation > DNA methylation > ROS1-mediated DNA demethylation > ROS1-recruitment complex > transposon-derived factor HDP1

Organism: Digitaria exilis
Source: MapMan bin assignment (PLAZA 5.0)

Genes assigned to this bin (2):
- Dexi7A01G0019400
- Dexi7B01G0020210

Identifier: 12.5.3.2.4
Parent bin: Chromatin organisation > DNA methylation > ROS1-mediated DNA demethylation > ROS1-recruitment complex
